D-erythroascorbate biosynthesis in Collybiopsis luxurians FD-317 M1

Class: Cofactor biosynthesis. Proteins placed by automatic annotation (unreviewed entries).

Other members. Genes: GYMLUDRAFT_176806 (A0A0D0AW01), GYMLUDRAFT_99326 (A0A0D0AZK0), GYMLUDRAFT_175784 (A0A0D0CBD6), GYMLUDRAFT_225236 (A0A0D0CXR9), GYMLUDRAFT_163790 (A0A0D0D1E9)
